Glycerophospholipid metabolism in Gordonia aichiensis NBRC 108223

Class: Membrane lipid metabolism. Proteins placed by automatic annotation (unreviewed entries).

Member: glycerol-3-phosphate dehydrogenase [NAD(P)(+)] (EC 1.1.1.94); glycerol-3-phosphate dehydrogenase (NAD(+)) (EC 1.1.1.8). Genes: gpsA (GOACH_58_00040, L7KQL9)
  sn-glycerol 3-phosphate + NAD(+) = dihydroxyacetone phosphate + NADH + H(+) [RHEA:11092]
  sn-glycerol 3-phosphate + NADP(+) = dihydroxyacetone phosphate + NADPH + H(+) [RHEA:11096]
